Organism: Homo sapiens
Evidence: text mining, prediction, high-throughput screens or automatic expansion of pathway diagrams; not curated as such by hand

Text-mined or predicted regulation:
NFIA (Nuclear factor 1 A-type) induces transcription of [this gene product] [ExTRI; PMID 11509180, 8981362]
ETS2 (Protein C-ets-2) induces transcription of [this gene product] [GEREDB; PMID 19109434]
HLX (H2.0-like homeobox protein) induces transcription of [this gene product] [ExTRI; PMID 17532041]
MITF (Microphthalmia-associated transcription factor) induces transcription of [this gene product] [ExTRI, PAZAR, DoRothEA confidence D; PMID 24257758]
MYC (Myc proto-oncogene protein) induces transcription of [this gene product] [ENCODE-distal, ExTRI; PMID 8981358]
NCOA1 (Nuclear receptor coactivator 1) induces transcription of [this gene product] [GEREDB; PMID 19109434]
NFIC (Nuclear factor 1 C-type) induces transcription of [this gene product] [ExTRI; PMID 11509180]
PHF5A (PHD finger-like domain-containing protein 5A) induces transcription of [this gene product] [ExTRI; PMID 16267391]
TBX3 (T-box transcription factor TBX3) represses transcription of [this gene product] [ExTRI; PMID 24394418]
Transcription factors without a cited paper, each regulates transcription of [this gene product]: CTCF [ENCODE-distal, PAZAR, DoRothEA confidence D]; E2F4, MYB, TP53 [RegNetwork, TRED, DoRothEA confidence D]; EP300, MAX, RAD21, USF1, USF2 [ENCODE-distal]; ESR1, FOXA1, GATA3, HNF4A, PRDM14, TFAP2C, ZNF263 [PAZAR, DoRothEA confidence D]; PRDM1, STAT2 [ReMap, DoRothEA confidence D]

Target: CSF1
Identifier: P09603
Protein name: Macrophage colony-stimulating factor 1